# Fructose and mannose metabolism - Pistricoccus aurantiacus
KEGG pathway paur00051
Organism: Pistricoccus aurantiacus (Prokaryotes > Bacteria > other Gammaproteobacteria > Pistricoccus)
The steps and any description are KEGG's general ones. This genome's genes are matched to them by orthology.
Class: Metabolism > Carbohydrate metabolism

GDP-Man biosynthesis, Fru-6P => GDP-Man (module M01000, complete in this genome)
(1) D-Fructose 6-phosphate <=> D-Mannose 6-phosphate. D-Mannose 6-phosphate <=> D-Fructose 6-phosphate (R00772, EC 5.3.1.8). Catalysed by mannose-1-phosphate guanylyltransferase / mannose-6-phosphate isomerase: FGL86_08960.
(2) D-Mannose 6-phosphate <=> D-Mannose 1-phosphate (R01818, EC 5.4.2.8). Catalysed by phosphomannomutase / phosphoglucomutase: FGL86_06470.
(3) D-Mannose 1-phosphate => GDP-mannose. GTP + D-Mannose 1-phosphate <=> Diphosphate + GDP-mannose (R00885, EC 2.7.7.13). Catalysed by mannose-1-phosphate guanylyltransferase / mannose-6-phosphate isomerase: FGL86_08960.

Further reactions
- D-Fructose => D-Fructose 6-phosphate. ATP + D-Fructose <=> ADP + D-Fructose 6-phosphate (R00760, EC 2.7.1.4). Catalysed by fructokinase: FGL86_17530.
- D-Fructose 6-phosphate => D-Fructose 1,6-bisphosphate. ATP + D-Fructose 6-phosphate <=> ADP + D-Fructose 1,6-bisphosphate (R00756, EC 2.7.1.11). Catalysed by ATP-dependent phosphofructokinase / diphosphate-dependent phosphofructokinase: FGL86_15360.
- D-Fructose 6-phosphate <=> D-Fructose 1,6-bisphosphate. Diphosphate + D-Fructose 6-phosphate <=> Orthophosphate + D-Fructose 1,6-bisphosphate (R00764, EC 2.7.1.90). Catalysed by ATP-dependent phosphofructokinase / diphosphate-dependent phosphofructokinase: FGL86_15360.
- D-Fructose 1,6-bisphosphate <=> D-Glyceraldehyde 3-phosphate. D-Fructose 1,6-bisphosphate <=> Glycerone phosphate + D-Glyceraldehyde 3-phosphate (R01068, EC 4.1.2.13). Catalysed by fructose-bisphosphate aldolase, class II: FGL86_02720; fructose-bisphosphate aldolase, class I: FGL86_02705.
- D-Glyceraldehyde 3-phosphate <=> Glycerone phosphate (R01015, EC 5.3.1.1). Catalysed by triosephosphate isomerase (TIM): FGL86_05355.
- D-Fructose 1-phosphate <=> Glycerone phosphate + D-Glyceraldehyde (R02568, EC 4.1.2.13). Catalysed by fructose-bisphosphate aldolase, class II: FGL86_02720; fructose-bisphosphate aldolase, class I: FGL86_02705.
- GDP-D-mannuronate => (beta-D-Mannuronate)n. GDP-D-mannuronate + (beta-D-Mannuronate)n <=> (beta-D-Mannuronate)n + GDP (R08692, EC 2.4.1.33). Catalysed by mannuronan synthase: FGL86_16320; mannuronan synthase: FGL86_16325.
- (Alginate)n <=> Oligouronide with 4-deoxy-alpha-L-erythro-hex-4-enopyranuronosyl group (R03706, EC 4.2.2.3). Catalysed by poly(beta-D-mannuronate) lyase: FGL86_16335.
- D-Sorbitol <=> D-Fructose. D-Sorbitol + NAD+ <=> D-Fructose + NADH + H+ (R00875, EC 1.1.1.-). Catalysed by galactitol 2-dehydrogenase / sorbitol dehydrogenase: FGL86_17550.
- Mannitol <=> D-Fructose. Mannitol + NAD+ <=> D-Fructose + NADH + H+ (R00868, EC 1.1.1.67). Catalysed by mannitol 2-dehydrogenase: FGL86_17540.

Modules complete in this genome
- GDP-Man biosynthesis, Fru-6P => GDP-Man (M01000)
